Novobiocin biosynthesis - Halomonas aestuarii
KEGG pathway hsi00401
Organism: Halomonas aestuarii (Prokaryotes > Bacteria > other Gammaproteobacteria > Halomonas)
Derived from the reference map by orthology, which does not show that the pathway is active here.
Class: Metabolism > Biosynthesis of other secondary metabolites

Reactions
- L-Tyrosine <=> 3-(4-Hydroxyphenyl)pyruvate. L-Tyrosine + 2-Oxoglutarate <=> 3-(4-Hydroxyphenyl)pyruvate + L-Glutamate (R00734, EC 2.6.1.1, 2.6.1.9). Catalysed by aspartate aminotransferase: BOX17_14155; histidinol-phosphate aminotransferase: BOX17_00650, BOX17_06295.
- Prephenate => 3-(4-Hydroxyphenyl)pyruvate. Prephenate + NAD+ <=> 3-(4-Hydroxyphenyl)pyruvate + CO2 + NADH + H+ (R01728, EC 1.3.1.12). Catalysed by cyclohexadieny/prephenate dehydrogenase / 3-phosphoshikimate 1-carboxyvinyltransferase: BOX17_00250.
